Erythritol degradation in Sphingomonas jeddahensis

Class: Carbohydrate metabolism. Proteins placed by automatic annotation (unreviewed entries).

Member: L-erythrulose-1-phosphate isomerase (EC 5.3.1.33). Genes: tpiA (SPHI_28200, A0A1V2ER19)
  L-erythrulose 1-phosphate = D-erythrulose 4-phosphate [RHEA:49588]
